Pathway: Naphthalene degradation - Corynebacterium pseudotuberculosis Ft_2193/67
KEGG pathway cpsf00626
Organism: Corynebacterium pseudotuberculosis Ft_2193/67 (Prokaryotes > Bacteria > Actinomycetota > Corynebacterium)
The steps and any description are KEGG's general ones. This genome's genes are matched to them by orthology.
Class: Metabolism > Xenobiotics biodegradation and metabolism

Reactions
1-Hydroxymethylnaphthalene => 1-Naphthaldehyde. 1-Hydroxymethylnaphthalene + NAD+ <=> 1-Naphthaldehyde + NADH + H+ (R06917, EC 1.1.1.1). Catalysed by alcohol dehydrogenase, propanol-preferring: CPTC_00918.
(2-Naphthyl)methanol => 2-Naphthaldehyde. (2-Naphthyl)methanol + NAD+ <=> 2-Naphthaldehyde + NADH + H+ (R06927, EC 1.1.1.1). Catalysed by alcohol dehydrogenase, propanol-preferring: CPTC_00918.

Compounds on the reference map, across all species
Catechol; Succinyl-CoA; 2,5-Dihydroxybenzoate; Salicylate; Naphthalene; (2-Naphthyl)methanol; 2,3-Dihydroxytoluene; Naphthalene-1,2-diol; 1-Hydroxy-2-naphthoate; cis-1,2-Dihydronaphthalene-1,2-diol; Salicylaldehyde; trans-o-Hydroxybenzylidenepyruvate; 2-Hydroxychromene-2-carboxylate; 4-Methylcatechol; 1-Methylnaphthalene; cis-1,2-Dihydroxy-1,2-dihydro-8-methylnaphthalene; 1,2-Dihydroxy-8-methylnaphthalene; 2-Hydroxy-8-methylchromene-2-carboxylate; 2-Hydroxy-3-methylbenzalpyruvate; 3-Methylsalicylaldehyde; 3-Methylsalicylate; 1-Hydroxymethylnaphthalene; 1-Naphthaldehyde; 1-Naphthoic acid; cis-1,2-Dihydroxy-1,2-dihydro-8-carboxynaphthalene; 1,2-Dihydroxy-8-carboxynaphthalene; 2-Carboxy-2-hydroxy-8-carboxychromene; 2-Hydroxy-3-carboxybenzalpyruvate; 3-Formylsalicylic acid; 2-Hydroxyisophthalic acid; 2-Methylnaphthalene; 2-Naphthaldehyde; 4-Formylsalicylic acid; 2-Naphthoic acid; cis-1,2-Dihydroxy-1,2-dihydro-7-methylnaphthalene; 4-Methylsalicylate; cis-1,2-Dihydroxy-1,2-dihydro-7-hydroxymethylnaphthalene; 1,2-Dihydroxy-7-hydroxymethylnaphthalene; 2-Hydroxy-7-hydroxymethylchromene-2-carboxylate; 2-Hydroxy-4-hydroxymethylbenzalpyruvate; 4-Hydroxymethylsalicylaldehyde; 4-Hydroxymethylsalicylate; 4-Hydroxymethylcatechol; 5,6,7,8-Tetrahydro-2-naphthoic acid; cis-2-Carboxycyclohexyl-acetic acid; Decahydro-2-naphthoic acid; Tetralin; 2-Naphtylmethylsuccinic acid; Naphthyl-2-methyl-succinyl-CoA; Naphthyl-2-methylene-succinyl-CoA; Naphthyl-2-hydroxymethyl-succinyl CoA; Naphthyl-2-oxomethyl-succinyl-CoA; 2-Naphthoyl-CoA; 1,6-Naphthalenedisulfonic acid; 2,6-Naphthalenedisulfonic acid; 1,2-Dihydroxynaphthalene-6-sulfonate; (Z)-4-(2-Hydroxy-5-sulfonatophenyl)-2-oxo-3-butenoate; 5-Sulfosalicylate; 1-Naphthalenesulfonic acid; 2-Naphthalenesulfonic acid

Related pathways
Tyrosine metabolism
